# 676709428 targets

Organism: Sisymbrium irio
Source: PlantRegMap
Method: promoter motif matches that lie in conserved elements or pass the FunTFBS conservation filter

Targets with a functional binding site (FunTFBS) (12):
676735610, 676752072, 676752074, 676752188, 676752752, 676753838, 676773668, 676779770, 676782318, 676782542, 676784026, 676787034

Targets with a motif in a conserved element (71):
676729582, 676709694, 676744908, 676734846, 676741458, 676744112, 676713558, 676759838, 676767954, 676786044, 676784778, 676758886, 676761446, 676793808, 676749606, 676738988, 676786774, 676746534, 676751448, 676772030, 676743784, 676717274, 676774802, 676740018, 676764640,
676766142, 676750696, 676745872, 676758888, 676780190, 676729740, 676744664, 676735032, 676773608, 676711176, 676773344, 676738862, 676708920, 676725722, 676723678, 676776970, 676794676, 676757888, 676717800, 676736964, 676723124, 676732552, 676726540, 676720742, 676730650,
676734682, 676747524, 676763906, 676764636, 676780362, 676792080, 676734944, 676791256, 676717862, 676731302, 676758996, 676729414, 676715086, 676726654, 676773756, 676760374, 676726998, 676749648, 676715214, 676735810, 676709356
